MapMan bin: Lipid metabolism > lipid degradation > sphingolipid degradation > ceramidase activities
Species: Erigeron canadensis
Database: MapMan bin assignment (PLAZA 5.0)
Identifier: 5.7.5.2
Parent bin: Lipid metabolism > lipid degradation > sphingolipid degradation
Child terms with annotated genes: Lipid metabolism > lipid degradation > sphingolipid degradation > ceramidase activities > neutral ceramidase (NCER) (3); Lipid metabolism > lipid degradation > sphingolipid degradation > ceramidase activities > alkaline ceramidase (ACER) (1); Lipid metabolism > lipid degradation > sphingolipid degradation > ceramidase activities > alkaline ceramidase (TOD1) (1)

Lipid metabolism > lipid degradation > sphingolipid degradation > ceramidase activities > neutral ceramidase (NCER) (3):
- ECA233G2943
- ECA236G0410
- ECA246G1344

Lipid metabolism > lipid degradation > sphingolipid degradation > ceramidase activities > alkaline ceramidase (ACER) (1):
ECA248G3896

Lipid metabolism > lipid degradation > sphingolipid degradation > ceramidase activities > alkaline ceramidase (TOD1) (1):
ECA236G0426
